MapMan bin: Phytohormone action > signalling peptides > CRP (cysteine-rich-peptide) category > EPF/EPFL-peptide activity > EPF/EPFL-precursor polypeptide
Species: Allium sativum
Database: MapMan bin assignment (PLAZA 5.0)
Identifier: 11.10.2.3.1
Parent bin: Phytohormone action > signalling peptides > CRP (cysteine-rich-peptide) category > EPF/EPFL-peptide activity

Genes assigned to this bin (12):
- Asa7G05073
- Asa2G06476
- Asa8G03645
- Asa7G06654
- Asa8G00397
- Asa6G03197
- Asa8G02300
- Asa2G05969
- Asa2G05623
- Asa2G03493
- Asa8G06117
- Asa7G03040
